Organism: Desulforamulus ruminis DSM 2154. Proteins placed by automatic annotation (unreviewed entries).

Sub-pathway: acetyl-CoA from acetate
Step 1 of 2: acetate kinase (EC 2.7.2.1). Genes: ackA (Desru_1705, F6DSX5)
  acetate + ATP = acetyl phosphate + ADP [RHEA:11352]

Pathway: acetyl-CoA biosynthesis (metabolic intermediate biosynthesis) in Desulforamulus ruminis DSM 2154.
